One subsystem of EMBL GEMs Marinilactibacillus piezotolerans Marseille P2378, a genome-scale metabolic model of Marinilactibacillus piezotolerans Marseille P2378: 4 reactions and 1 gene.
The model file names no subsystems; reactions are grouped by the subsystem or pathway that their identifiers have in BiGG, VMH, KEGG or MetaCyc, so a group may be only a fragment of its pathway.

reaction | equation | compartment | EC | gene rule | PMID
3-oxoadipate enol-lactone hydrolase | H2O + 5-Oxo-4,5-dihydrofuran-2-acetate => H+ + 3-Oxoadipate | cytosol | 3.1.1.24 | WP_080146972.1 | -
Vanillateoxygen oxidoreductase  demethylating | H+ + NADH + O2 + Vanillate => Formaldehyde + H2O + NAD+ + 3,4-Dihydroxybenzoate | cytosol | 1.14.13.82 | - | -
Protocatechuate 3 4 dioxygenase | O2 + 3,4-Dihydroxybenzoate => 2 H+ + Cis,cis-Butadiene-1,2,4-tricarboxylate | cytosol | 1.13.11.3 | - | -
MUCCY kt | H+ + Cis,cis-Butadiene-1,2,4-tricarboxylate => 4-Carboxymuconolactone | cytosol | 5.5.1.2 | - | -

Subsystem: Aromatic Compounds Degradation, B Ketoadipate pathway